Pathway: Protein export - Sulfurisphaera ohwakuensis
KEGG pathway soh03060
Organism: Sulfurisphaera ohwakuensis (Prokaryotes > Archaea > Thermoproteota > Sulfurisphaera)
Derived from the reference map by orthology, which does not show that the pathway is active here.
Class: Genetic Information Processing > Folding, sorting and degradation

Genes:
* secY (D1869_01815): preprotein translocase subunit SecY [K03076]
* D1869_07510: signal recognition particle protein [K03106; EC 3.6.5.4]
* ffs (D1869_11275): signal recognition particle sRNA [K01983]
* ftsY (D1869_07715): signal recognition particle-docking protein FtsY [K03110]
* tatA (D1869_02840): twin-arginine translocase TatA/TatE family subunit [K03116]
* D1869_02845: hypothetical protein [K03116]
* tatA (D1869_14065): twin-arginine translocase TatA/TatE family subunit [K03116]
* tatC (D1869_02850): twin-arginine translocase subunit TatC [K03118]
* D1869_07040: signal peptidase I [K13280; EC 3.4.21.89]
